A KEGG organism pathway
Organism: Dellaglioa kimchii (Prokaryotes > Bacteria > Bacilli > Dellaglioa)
Genes are placed on KEGG's reference pathway by orthology. The organism may not use every step.
Only part of this genome's gene assignments is listed here.

## Reaction sequence 1 (genes listed for only part of it)
(1) D-Ribulose 5-phosphate + Formaldehyde <=> D-arabino-Hex-3-ulose 6-phosphate. Reaction R05338.
(2) D-arabino-Hex-3-ulose 6-phosphate <=> D-Fructose 6-phosphate (R05339, EC 5.3.1.27). Catalysed by 6-phospho-3-hexuloisomerase: hxlB (ACE83Q_00270).
(3) D-Fructose 6-phosphate => D-Fructose 1,6-bisphosphate. ATP + D-Fructose 6-phosphate <=> ADP + D-Fructose 1,6-bisphosphate (R00756, EC 2.7.1.11). Catalysed by 6-phosphofructokinase 1: pfkA (ACE83Q_02155).
(4) D-Fructose 1,6-bisphosphate <=> D-Glyceraldehyde 3-phosphate. D-Fructose 1,6-bisphosphate <=> Glycerone phosphate + D-Glyceraldehyde 3-phosphate (R01068, EC 4.1.2.13). Catalysed by fructose-bisphosphate aldolase, class II: fba (ACE83Q_05580).

## Reaction sequence 2 (genes listed for only part of it)
(1) beta-D-Glucose 6-phosphate => D-Glucono-1,5-lactone 6-phosphate. beta-D-Glucose 6-phosphate + NADP+ <=> D-Glucono-1,5-lactone 6-phosphate + NADPH + H+ (R02736, EC 1.1.1.363, 1.1.1.49). Catalysed by glucose-6-phosphate 1-dehydrogenase: zwf (ACE83Q_03855). Alternatively: beta-D-Glucose 6-phosphate + NAD+ <=> D-Glucono-1,5-lactone 6-phosphate + NADH + H+ (R10907, EC 1.1.1.363). Catalysed by glucose-6-phosphate 1-dehydrogenase: zwf.
(2) D-Glucono-1,5-lactone 6-phosphate => 6-Phospho-D-gluconate. Reaction R02035.
(3) 6-Phospho-D-gluconate => D-Ribulose 5-phosphate. 6-Phospho-D-gluconate + NADP+ <=> D-Ribulose 5-phosphate + CO2 + NADPH + H+ (R01528, EC 1.1.1.44). Catalysed by 6-phosphogluconate dehydrogenase: gndA (ACE83Q_03160). Alternatively: 6-Phospho-D-gluconate + NAD+ <=> D-Ribulose 5-phosphate + CO2 + NADH + H+ (R10221, EC 1.1.1.343). Catalysed by 6-phosphogluconate dehydrogenase: gndA.
(4) D-Ribulose 5-phosphate <=> D-Xylulose 5-phosphate (R01529, EC 5.1.3.1). Catalysed by ribulose-phosphate 3-epimerase: rpe (ACE83Q_02765).
(5) From the product of step 3: D-Ribulose 5-phosphate <=> D-Ribose 5-phosphate. D-Ribose 5-phosphate <=> D-Ribulose 5-phosphate (R01056, EC 5.3.1.6). Catalysed by ribose 5-phosphate isomerase A: rpiA (ACE83Q_04530).
(6) D-Ribose 5-phosphate + D-Xylulose 5-phosphate <=> Sedoheptulose 7-phosphate + D-Glyceraldehyde 3-phosphate. Reaction R01641.
(7) Sedoheptulose 7-phosphate + D-Glyceraldehyde 3-phosphate <=> D-Erythrose 4-phosphate + D-Fructose 6-phosphate. Reaction R08575.
(8) D-Erythrose 4-phosphate + D-Xylulose 5-phosphate <=> D-Fructose 6-phosphate + D-Glyceraldehyde 3-phosphate. Reaction R01067.
(9) D-Fructose 6-phosphate <=> alpha-D-Glucose 6-phosphate. Reaction R13199.
(10) alpha-D-Glucose 6-phosphate <=> beta-D-Glucose 6-phosphate. Reaction R02739.

## Further reactions
* D-Gluconic acid => 6-Phospho-D-gluconate. ATP + D-Gluconic acid <=> ADP + 6-Phospho-D-gluconate (R01737, EC 2.7.1.12). Catalysed by gluconokinase: gntK (ACE83Q_01990).
* D-Ribose <=> D-Ribose 5-phosphate. ATP + D-Ribose <=> ADP + D-Ribose 5-phosphate (R01051, EC 2.7.1.15). Catalysed by ribokinase: rbsK (ACE83Q_05845).
* Deoxyribose <=> 2-Deoxy-D-ribose 5-phosphate. 2-Deoxy-D-ribose 5-phosphate + ADP <=> Deoxyribose + ATP (R02750, EC 2.7.1.15). Catalysed by ribokinase: rbsK.

This pathway is Pentose phosphate pathway - Dellaglioa kimchii.
KEGG pathway dki00030
Class: Metabolism > Carbohydrate metabolism

## Modules complete in this genome
* Formaldehyde assimilation, ribulose monophosphate pathway (M00345)
* Pentose phosphate pathway, archaea, fructose-6P => ribose-5P (M00580)
